AGORA2 Streptococcus pyogenes MGAS9429: Pentose and glucuronate interconversions
Organism: Streptococcus pyogenes MGAS9429
7 reactions and 7 genes.

- L-arabinitol + NADP+ <-> L-arabinose + H+ + NADPH in the cytosol. L-arabinitol:NADP oxidoreductase (EC 1.1.1.21), encoded by g.1107.peg.288.
- L-arabinose <-> L-Ribulose in the cytosol. L-arabinose isomerase (EC 5.3.1.4), encoded by g.1107.peg.880.
- 2-Dehydro-3-deoxy-D-gluconate + ATP -> 2-Dehydro-3-deoxy-D-gluconate 6-phosphate + ADP + H+ in the cytosol. 2-dehydro-3-deoxygluconokinase (EC 2.7.1.178, 2.7.1.45), encoded by 370551.3.peg.517.
- L-Ribulose 5-phosphate <-> L-Xylulose 5-phosphate in the cytosol. L-ribulose-5-phosphate 3-epimerase (EC 5.1.3.22, 5.-.-.-), encoded by 370551.3.peg.226.
- L-Ribulose 5-phosphate <-> D-xylulose 5-phosphate(2-) in the cytosol. L-ribulose-phosphate 4-epimerase (EC 5.1.3.4), encoded by g.1107.peg.195.
- H2O + 2 NAD+ + UDPglucose <-> 3 H+ + 2 NADH + UDP-D-glucuronate in the cytosol. UDPglucoseNAD+ oxidoreductase (EC 1.1.1.22), encoded by g.1107.peg.1094.
- aldehydo-D-xylose <-> D-xylulose in the cytosol. xylose isomerase (EC 5.3.1.5), encoded by g.1107.peg.61.